Organism: Bernardetia litoralis DSM 6794, genome GCF_000265505.1 (Bacteroidota); 4 of 4 orthologous groups of one pathway present.

- SerA, Phosphoglycerate dehydrogenase (COG0111; EC 1.1.1.95): FLELI_RS06865 (WP_014797293.1, 634 aa), FLELI_RS10500 (WP_014797970.1, 326 aa)
  (2R)-3-phosphoglycerate + NAD(+) = 3-phosphooxypyruvate + NADH + H(+)
- SerC, Phosphoserine aminotransferase (COG1932; EC 2.6.1.52): FLELI_RS18410 (WP_014799485.1, 365 aa)
  (1) O-phospho-L-serine + 2-oxoglutarate = 3-phosphooxypyruvate + L-glutamate. (2) 4-(phosphooxy)-L-threonine + 2-oxoglutarate = (R)-3-hydroxy-2-oxo-4-phosphooxybutanoate + L-glutamate
- SerB, Phosphoserine phosphatase (COG0560; EC 3.1.3.3): FLELI_RS06865 (WP_014797293.1, 634 aa)
  (1) O-phospho-L-serine + H2O = L-serine + phosphate. (2) O-phospho-D-serine + H2O = D-serine + phosphate
- GlyA, Glycine/serine hydroxymethyltransferase (COG0112; EC 2.1.2.1): FLELI_RS07190 (WP_014797355.1, 429 aa)
  (6R)-5,10-methylene-5,6,7,8-tetrahydrofolate + glycine + H2O = (6S)-5,6,7,8-tetrahydrofolate + L-serine

Pathway or system: Serine biosynthesis.
